A KEGG organism pathway
Organism: Phaeoacremonium minimum (Eukaryotes > Fungi > Ascomycetes > Sordariomycetes)
The steps and any description are KEGG's general ones. This genome's genes are matched to them by orthology.

Genes:
UCRPA7_4729: putative beta-galactosidase protein [K01190; EC 3.2.1.23]
UCRPA7_8295: putative glycosyl hydrolase family 2 protein [K01190; EC 3.2.1.23]
UCRPA7_8526: putative glycoside hydrolase family 2 protein [K01190; EC 3.2.1.23]
UCRPA7_6515: putative glycoside hydrolase family 20 protein [K12373; EC 3.2.1.52]
UCRPA7_6770: putative beta-n-acetylhexosaminidase protein [K12373; EC 3.2.1.52]
UCRPA7_2456: putative glycoside hydrolase family 38 protein [K01191; EC 3.2.1.24]
UCRPA7_3915: putative glycoside hydrolase family 2 protein [K01192; EC 3.2.1.25]
UCRPA7_6624: putative beta-mannosidase protein [K01192; EC 3.2.1.25]
UCRPA7_8484: putative glycoside hydrolase family 2 protein [K01192; EC 3.2.1.25]
UCRPA7_3114: putative tissue alpha-l-fucosidase protein [K01206; EC 3.2.1.51]
UCRPA7_4364: putative tissue alpha-l-fucosidase protein [K01206; EC 3.2.1.51]
UCRPA7_8444: putative n -(beta-n-acetylglucosaminyl)-l-asparaginase protein [K01444; EC 3.5.1.26]

The pathway described above: Other glycan degradation - Phaeoacremonium minimum
KEGG pathway tmn00511
Class: Metabolism > Glycan biosynthesis and metabolism
